Organism: Nereida ignava. Proteins placed by automatic annotation (unreviewed entries).

Sub-pathway: L-homocysteine from O-succinyl-L-homoserine
Step 1 of 1. Genes: metZ (NIG5292_00871, A0A0U1NJC7)
  O-succinyl-L-homoserine + hydrogen sulfide = L-homocysteine + succinate [RHEA:27826]

Sub-pathway: L-homoserine from L-aspartate
Step 1 of 3: aspartate kinase (EC 2.7.2.4). Genes: ask (NIG5292_02257, A0A0U1NN91)
  L-aspartate + ATP = 4-phospho-L-aspartate + ADP [RHEA:23776]
Step 2 of 3: aspartate-semialdehyde dehydrogenase (EC 1.2.1.11). Genes: asd2 (NIG5292_01071, A0A0U1NJX9)
  L-aspartate 4-semialdehyde + phosphate + NADP(+) = 4-phospho-L-aspartate + NADPH + H(+) [RHEA:24284]

Sub-pathway: O-acetyl-L-homoserine from L-homoserine
Step 1 of 1: homoserine O-acetyltransferase (EC 2.3.1.31). Genes: metA (NIG5292_00309, A0A0U1NHS1)
  L-homoserine + acetyl-CoA = O-acetyl-L-homoserine + CoA [RHEA:13701]

Not placed at a step:
Other members. Genes: hom (NIG5292_00521, A0A0U1NIX4)

Pathway: L-methionine biosynthesis via de novo pathway (amino-acid biosynthesis) in Nereida ignava.
